# RNA processing > organelle machinery > pre-RNA splicing > mitochondrial RNA splicing > splicing factor (SLO3)

Organism: Manihot esculenta
Source: MapMan bin assignment (MapMan store resource 540)

Genes assigned to this bin (1):
- LOC110611267 (pentatricopeptide repeat-containing protein At3g61360)

Identifier: 16.6.1.2.18
Parent bin: RNA processing > organelle machinery > pre-RNA splicing > mitochondrial RNA splicing
